Organism: Marchantia polymorpha
Source: MapMan bin assignment (PLAZA 5.0)

Genes assigned to this bin (1):
- Mapoly0037s0121

MapMan bin: Chromatin organisation > DNA methylation > RNA-independent DNA methylation > ASI1-AIPP1-EDM2 chromatin silencing regulator complex > component AIPP1/EDM3
Identifier: 12.5.2.5.2
Parent bin: Chromatin organisation > DNA methylation > RNA-independent DNA methylation > ASI1-AIPP1-EDM2 chromatin silencing regulator complex
